Organism: Jannaschia pohangensis. Proteins placed by automatic annotation (unreviewed entries).

Other members. Genes: SAMN04488095_3457 (A0A1I3TLU4)

Pathway: Calvin cycle (carbohydrate biosynthesis) in Jannaschia pohangensis.
